Organism: Thermohalobaculum xanthum. Proteins placed by automatic annotation (unreviewed entries).

Other members. Genes: shc (H0I76_00900, A0A8J7M3P4)

Pathway: hopanoid biosynthesis (secondary metabolite biosynthesis) in Thermohalobaculum xanthum.
